Organism: Homo sapiens
Evidence: text mining, prediction, high-throughput screens or automatic expansion of pathway diagrams; not curated as such by hand

Text-mined or predicted regulation:
- Transcription factors without a cited paper, each regulates transcription of [this gene product]: EP300 [ENCODE-distal]; ESR1, FOS, FOXA1 [PAZAR, DoRothEA confidence D]

Intercellular roles and location: intracellular

Target: ZNF257
Identifier: Q9Y2Q1
Protein name: Zinc finger protein 257